EMBL GEMs Pseudomonas caeni DSM 24390: Methylglyoxal Metabolism
Organism: Pseudomonas caeni DSM 24390
4 reactions and 3 genes.
The model file names no subsystems; reactions are grouped by the subsystem or pathway that their identifiers have in BiGG, VMH, KEGG or MetaCyc, so a group may be only a fragment of its pathway.

- Dihydroxyacetone phosphate -> Methylglyoxal + Phosphate in the cytosol. Methylglyoxal synthase (EC 4.2.3.3), spontaneous (no gene).
- H+ + Methylglyoxal + Nicotinamide adenine dinucleotide phosphate - reduced -> L-Lactaldehyde + Nicotinamide adenine dinucleotide phosphate in the cytosol. L-Lactaldehyde:NADP+ 1-oxidoreductase (EC 1.2.1.49), no gene assigned.
- Reduced glutathione + Methylglyoxal -> (R)-S-Lactoylglutathione in the cytosol. Lactoylglutathione lyase (EC 4.4.1.5), encoded by WP_022965561.1.
- H2O + (R)-S-Lactoylglutathione -> Reduced glutathione + H+ + D-Lactate in the cytosol. Hydroxyacylglutathione hydrolase (EC 3.1.2.6), encoded by WP_022965774.1 or WP_022966181.1.